EMBL GEMs Mycobacterium holsaticum M7: Glycolysis / Gluconeogenesis
Organism: Mycobacterium holsaticum M7
23 reactions and 35 genes.
The model file names no subsystems; reactions are grouped by the subsystem or pathway that their identifiers have in BiGG, VMH, KEGG or MetaCyc, so a group may be only a fragment of its pathway.

- Ethanol + NADP+ <=> Acetaldehyde + H+ + NADPH in the cytosol. Alcohol dehydrogenase (ethanol, NADP) (EC 1.1.1.1, 1.1.1.184, 1.1.1.2), encoded by WP_069403483.1 or WP_069405443.1.
- D-Glycerate 2-phosphate <=> H2O + Phosphoenolpyruvate in the cytosol. Enolase (EC 4.2.1.11), encoded by WP_069408041.1.
- ADP + H+ + Phosphoenolpyruvate => ATP + Pyruvate in the cytosol. Pyruvate kinase (EC 2.7.1.40), encoded by WP_069408062.1.
- L-Lactate + NAD+ <=> H+ + NADH + Pyruvate in the cytosol. L-lactate dehydrogenase (EC 1.1.1.27), encoded by WP_084223858.1.
- CoA + NAD+ + Pyruvate => Acetyl-CoA + CO2 + NADH in the cytosol. Pyruvate dehydrogenase (EC 2.3.1.12), encoded by WP_069404692.1 and WP_069404907.1 and WP_069407724.1.
- ATP + H2O + Pyruvate => AMP + 2 H+ + Phosphoenolpyruvate + Phosphate in the cytosol. Phosphoenolpyruvate synthase (EC 2.7.9.2), encoded by WP_069405660.1 or WP_069408047.1 or WP_084223234.1.
- Beta D glucose 6 phosphate <=> D-Fructose 6-phosphate in the cytosol. Glucose 6 phosphate isomerase (EC 5.3.1.9), no gene assigned.
- ATP + D-Fructose 6-phosphate => ADP + D-Fructose 1,6-bisphosphate + H+ in the cytosol. Phosphofructokinase (EC 2.7.1.11), encoded by WP_069406666.1 and WP_069408106.1.
- D-Fructose 1,6-bisphosphate <=> Dihydroxyacetone phosphate + Glyceraldehyde 3-phosphate in the cytosol. Fructose-bisphosphate aldolase (EC 4.1.2.13), encoded by WP_069407008.1.
- Dihydroxyacetone phosphate <=> Glyceraldehyde 3-phosphate in the cytosol. Triose-phosphate isomerase (EC 5.3.1.1), encoded by WP_069407549.1.
- Glyceraldehyde 3-phosphate + NAD+ + Phosphate <=> 3-Phospho-D-glyceroyl phosphate + H+ + NADH in the cytosol. Glyceraldehyde-3-phosphate dehydrogenase (EC 1.2.1.59), encoded by WP_069406971.1.
- 3-Phospho-D-glycerate + ATP <=> 3-Phospho-D-glyceroyl phosphate + ADP in the cytosol. Phosphoglycerate kinase (EC 2.7.2.3), encoded by WP_069406970.1.
- D-Fructose 1,6-bisphosphate + H2O => D-Fructose 6-phosphate + Phosphate in the cytosol. Fructose-bisphosphatase (EC 3.1.3.11), encoded by WP_064928016.1 or WP_069403545.1 or WP_069406090.1.
- D-Glucose 6-phosphate <=> D-Fructose 6-phosphate in the cytosol. Glucose-6-phosphate isomerase (EC 5.3.1.9), encoded by WP_069406079.1.
- NAD+ + Dihydrolipolprotein => H+ + NADH + Lipoylprotein in the cytosol. Glycine-cleavage complex (EC 1.8.1.4), encoded by WP_069403791.1 and WP_069405222.1.
- ATP + D-Glucose => ADP + D-Glucose 6-phosphate + H+ in the cytosol. Hexokinase (D-glucose:ATP) (EC 2.7.1.2), encoded by WP_069403266.1.
- GTP + Oxaloacetate => CO2 + GDP + Phosphoenolpyruvate in the cytosol. PEPCK re (EC 4.1.1.32), encoded by WP_069403824.1.
- D-Glycerate 2-phosphate <=> 3-Phospho-D-glycerate in the cytosol. Phosphoglycerate mutase (EC 5.4.2.12), encoded by WP_069403518.1 or WP_069404316.1 or WP_069406549.1 or WP_069407923.1 or WP_069407998.1 or WP_069408177.1.
- Glycogen => Branching glycogen in the cytosol. 1,4-alpha-glucan branching enzyme (glycogen -> bglycogen) (EC 2.4.1.18), encoded by WP_069405752.1.
- Branching glycogen => Glycogen in the cytosol. Glycogen debranching enzyme (bglycogen -> glycogen) (EC 2.4.1.18), encoded by WP_069405147.1.
- Glycogen + Phosphate => D-Glucose 1-phosphate in the cytosol. Glycogen phosphorylase, encoded by WP_069405750.1 or WP_069405752.1.
- ATP + D-Glucose 1-phosphate + H+ => ADPglucose + Diphosphate in the cytosol. Glucose-1-phosphate adenylyltransferase (EC 2.7.7.27), encoded by WP_069404717.1.
- ADPglucose => ADP + Glycogen + H+ in the cytosol. Glycogen synthase (ADPGlc) (EC 2.4.1.21), no gene assigned.